Bacterial secretion system - Rickettsia asembonensis
KEGG pathway rase03070
Organism: Rickettsia asembonensis (Prokaryotes > Bacteria > Alphaproteobacteria > Rickettsia)
Derived from the reference map by orthology, which does not show that the pathway is active here.
Only part of this genome's gene assignments is listed here.
Class: Environmental Information Processing > Membrane transport

Genes:
PG979_000337: Signal recognition particle receptor FtsY [K03110]
